One subsystem of AGORA2 Lachnobacterium bovis S1b, a genome-scale metabolic model of Lachnobacterium bovis S1b, version 2.01: 161 reactions and 14 genes (part 2 of 2).
Reactions are grouped by the subsystem they have in other AGORA2 strains.

reaction | equation | compartment | EC | gene rule | PMID
anteisopentadecanoyl-CDPdiacylglycerol-serine O-phosphatidyltransferase | CDP-1,2-dianteisopentadecanoylglycerol (12-methyl-tetradecanoyl, anteiso-C15) + L-serine → CMP + H+ + Phosphatidylserine (12-methyl-tetradecanoyl, anteiso-C15) | cytoplasm | 2.7.8.8 | Lachnobacterium_bovis_S1b__.RAST.CDS.1339 | -
anteisopentadecanoyl-phosphatidylserine decarboxylase | H+ + Phosphatidylserine (12-methyl-tetradecanoyl, anteiso-C15) → CO2 + Phosphatidylethanolamine (12-methyl-tetradecanoyl, anteiso-C15) | cytoplasm | 4.1.1.65 | Lachnobacterium_bovis_S1b__.RAST.CDS.1338 | -
anteisoheptadecanoyl-glycerol-3-phosphate O-acyltransferase | fa12coa,Anteiso-C17:0 CoA Anteisoheptadecanoyl-CoA + Glycerol 3-phosphate → 1-anteisoheptadecanoyl-sn-glycerol 3-phosphate (14-methyl-hexadecanoyl, anteiso-C17) + CoA | cytoplasm | 2.3.1.15 | Lachnobacterium_bovis_S1b__.RAST.CDS.94 and Lachnobacterium_bovis_S1b__.RAST.CDS.2208 | -
anteisoheptadecanoyl-1-acylglycerol-3-phosphate O-acyltransferase | 1-anteisoheptadecanoyl-sn-glycerol 3-phosphate (14-methyl-hexadecanoyl, anteiso-C17) + fa12coa,Anteiso-C17:0 CoA Anteisoheptadecanoyl-CoA → CoA + 1,2-dianteisoheptadecanoyl-sn-glycerol 3-phosphate (14-methyl-hexadecanoyl, anteiso-C17) | cytoplasm | 2.3.1.51 | Lachnobacterium_bovis_S1b__.RAST.CDS.958 or Lachnobacterium_bovis_S1b__.RAST.CDS.322 | -
anteisoheptadecanoyl-phosphatidate cytidylyltransferase | CTP + H+ + 1,2-dianteisoheptadecanoyl-sn-glycerol 3-phosphate (14-methyl-hexadecanoyl, anteiso-C17) → CDP-1,2-dianteisoheptadecanoylglycerol (14-methyl-hexadecanoyl, anteiso-C17) + Diphosphate | cytoplasm | 2.7.7.41 | Lachnobacterium_bovis_S1b__.RAST.CDS.856 | -
anteisoheptadecanoyl-CDPdiacylglycerolsn-glycerol-3-phosphate 3-phosphatidyltransferase | CDP-1,2-dianteisoheptadecanoylglycerol (14-methyl-hexadecanoyl, anteiso-C17) + Glycerol 3-phosphate → CMP + H+ + Phosphatidylglycerophosphate (14-methyl-hexadecanoyl, anteiso-C17) | cytoplasm | 2.7.8.5 | Lachnobacterium_bovis_S1b__.RAST.CDS.929 | -
anteisoheptadecanoyl-Phosphatidylglycerophosphate phosphohydrolase | H2O + Phosphatidylglycerophosphate (14-methyl-hexadecanoyl, anteiso-C17) → Phosphatidylglycerol (14-methyl-hexadecanoyl, anteiso-C17) + phosphate | cytoplasm | 3.1.3.27 | Lachnobacterium_bovis_S1b__.RAST.CDS.1695 | -
anteisoheptadecanoyl-CDPdiacylglycerol-serine O-phosphatidyltransferase | CDP-1,2-dianteisoheptadecanoylglycerol (14-methyl-hexadecanoyl, anteiso-C17) + L-serine → CMP + H+ + Phosphatidylserine (14-methyl-hexadecanoyl, anteiso-C17) | cytoplasm | 2.7.8.8 | Lachnobacterium_bovis_S1b__.RAST.CDS.1339 | -
anteisoheptadecanoyl-phosphatidylserine decarboxylase | H+ + Phosphatidylserine (14-methyl-hexadecanoyl, anteiso-C17) → CO2 + Phosphatidylethanolamine (14-methyl-hexadecanoyl, anteiso-C17) | cytoplasm | 4.1.1.65 | Lachnobacterium_bovis_S1b__.RAST.CDS.1338 | -
isotetradecanoyl-glycerol-3-phosphate O-acyltransferase | Glycerol 3-phosphate + H+ + fa1coa,Iso-C14:0 CoA Isotetradecanoyl-CoA → 1-isotetradecanoyl-sn-glycerol 3-phosphate (12-methyl-tridecanoyl, iso-C14) + CoA | cytoplasm | 2.3.1.15 | Lachnobacterium_bovis_S1b__.RAST.CDS.2208 and Lachnobacterium_bovis_S1b__.RAST.CDS.94 | -
isotetradecanoyl-1-acylglycerol-3-phosphate O-acyltransferase | 1-isotetradecanoyl-sn-glycerol 3-phosphate (12-methyl-tridecanoyl, iso-C14) + fa1coa,Iso-C14:0 CoA Isotetradecanoyl-CoA → CoA + H+ + 1,2-diisotetradecanoyl-sn-glycerol 3-phosphate (12-methyl-tridecanoyl, iso-C14) | cytoplasm | 2.3.1.51 | Lachnobacterium_bovis_S1b__.RAST.CDS.958 or Lachnobacterium_bovis_S1b__.RAST.CDS.322 | -
isotetradecanoyl-phosphatidate cytidylyltransferase | CTP + H+ + 1,2-diisotetradecanoyl-sn-glycerol 3-phosphate (12-methyl-tridecanoyl, iso-C14) → CDP-1,2-diisotetradecanoylglycerol (12-methyl-tridecanoyl, iso-C14) + Diphosphate | cytoplasm | 2.7.7.41 | Lachnobacterium_bovis_S1b__.RAST.CDS.856 | -
isotetradecanoyl-CDPdiacylglycerolsn-glycerol-3-phosphate 3-phosphatidyltransferase | CDP-1,2-diisotetradecanoylglycerol (12-methyl-tridecanoyl, iso-C14) + Glycerol 3-phosphate → CMP + H+ + Phosphatidylglycerophosphate (12-methyltridecanoyl, iso-C14) | cytoplasm | 2.7.8.5 | Lachnobacterium_bovis_S1b__.RAST.CDS.929 | -
isotetradecanoyl-Phosphatidylglycerophosphate phosphohydrolase | H2O + Phosphatidylglycerophosphate (12-methyltridecanoyl, iso-C14) → Phosphatidylglycerol (12-methyltridecanoyl, iso-C14) + phosphate | cytoplasm | 3.1.3.27 | Lachnobacterium_bovis_S1b__.RAST.CDS.1695 | -
isotetradecanoyl-CDPdiacylglycerol-serine O-phosphatidyltransferase | CDP-1,2-diisotetradecanoylglycerol (12-methyl-tridecanoyl, iso-C14) + L-serine → CMP + H+ + Phosphatidylserine (12-methyl-tridecanoyl, iso-C14) | cytoplasm | 2.7.8.8 | Lachnobacterium_bovis_S1b__.RAST.CDS.1339 | -
isotetradecanoyl-phosphatidylserine decarboxylase | H+ + Phosphatidylserine (12-methyl-tridecanoyl, iso-C14) → CO2 + Phosphatidylethanolamine (12-methyl-tridecanoyl, iso-C14) | cytoplasm | 4.1.1.65 | Lachnobacterium_bovis_S1b__.RAST.CDS.1338 | -
isopentadecanoyl-glycerol-3-phosphate O-acyltransferase | Glycerol 3-phosphate + H+ + fa3coa,Iso-C15:0 CoA Isopentadecanoyl-CoA → 1-isopentadecanoyl-sn-glycerol 3-phosphate (13-methyl-tetradecanoyl, iso-C15) + CoA | cytoplasm | 2.3.1.15 | Lachnobacterium_bovis_S1b__.RAST.CDS.94 and Lachnobacterium_bovis_S1b__.RAST.CDS.2208 | -
isopentadecanoyl-1-acylglycerol-3-phosphate O-acyltransferase | 1-isopentadecanoyl-sn-glycerol 3-phosphate (13-methyl-tetradecanoyl, iso-C15) + fa3coa,Iso-C15:0 CoA Isopentadecanoyl-CoA → CoA + H+ + 1,2-diisopentadecanoyl-sn-glycerol 3-phosphate (13-methyl-tetradecanoyl, iso-C15) | cytoplasm | 2.3.1.51 | Lachnobacterium_bovis_S1b__.RAST.CDS.322 or Lachnobacterium_bovis_S1b__.RAST.CDS.958 | -
isopentadecanoyl-phosphatidate cytidylyltransferase | CTP + H+ + 1,2-diisopentadecanoyl-sn-glycerol 3-phosphate (13-methyl-tetradecanoyl, iso-C15) → CDP-1,2-diisopentadecanoylglycerol (13-methyl-tetradecanoyl, iso-C15) + Diphosphate | cytoplasm | 2.7.7.41 | Lachnobacterium_bovis_S1b__.RAST.CDS.856 | -
isopentadecanoyl-CDPdiacylglycerolsn-glycerol-3-phosphate 3-phosphatidyltransferase | CDP-1,2-diisopentadecanoylglycerol (13-methyl-tetradecanoyl, iso-C15) + Glycerol 3-phosphate → CMP + H+ + Phosphatidylglycerophosphate (13-methyltetradecanoyl, iso-C15) | cytoplasm | 2.7.8.5 | Lachnobacterium_bovis_S1b__.RAST.CDS.929 | -
isopentadecanoyl-Phosphatidylglycerophosphate phosphohydrolase | H2O + Phosphatidylglycerophosphate (13-methyltetradecanoyl, iso-C15) → Phosphatidylglycerol (13-methyltetradecanoyl, iso-C15) + phosphate | cytoplasm | 3.1.3.27 | Lachnobacterium_bovis_S1b__.RAST.CDS.1695 | -
isopentadecanoyl-CDPdiacylglycerol-serine O-phosphatidyltransferase | CDP-1,2-diisopentadecanoylglycerol (13-methyl-tetradecanoyl, iso-C15) + L-serine → CMP + H+ + Phosphatidylserine (13-methyl-tetradecanoyl, iso-C15) | cytoplasm | 2.7.8.8 | Lachnobacterium_bovis_S1b__.RAST.CDS.1339 | -
isopentadecanoyl-phosphatidylserine decarboxylase | H+ + Phosphatidylserine (13-methyl-tetradecanoyl, iso-C15) → CO2 + Phosphatidylethanolamine (13-methyl-tetradecanoyl, iso-C15) | cytoplasm | 4.1.1.65 | Lachnobacterium_bovis_S1b__.RAST.CDS.1338 | -
isohexadecanoyl-glycerol-3-phosphate O-acyltransferase | Glycerol 3-phosphate + H+ + fa6coa,Iso-C16:0 CoA Isohexadecanoyl-CoA → 1-isohexadecanoyl-sn-glycerol 3-phosphate (14-methyl-pentadecanoyl, iso-C16) + CoA | cytoplasm | 2.3.1.15 | Lachnobacterium_bovis_S1b__.RAST.CDS.2208 and Lachnobacterium_bovis_S1b__.RAST.CDS.94 | -
isohexadecanoyl-1-acylglycerol-3-phosphate O-acyltransferase | 1-isohexadecanoyl-sn-glycerol 3-phosphate (14-methyl-pentadecanoyl, iso-C16) + fa6coa,Iso-C16:0 CoA Isohexadecanoyl-CoA → CoA + H+ + 1,2-diisohexadecanoyl-sn-glycerol 3-phosphate (14-methyl-pentadecanoyl, iso-C16) | cytoplasm | 2.3.1.51 | Lachnobacterium_bovis_S1b__.RAST.CDS.958 or Lachnobacterium_bovis_S1b__.RAST.CDS.322 | -
isohexadecanoyl-phosphatidate cytidylyltransferase | CTP + H+ + 1,2-diisohexadecanoyl-sn-glycerol 3-phosphate (14-methyl-pentadecanoyl, iso-C16) → CDP-1,2-diisohexadecanoylglycerol (14-methyl-pentadecanoyl, iso-C16) + Diphosphate | cytoplasm | 2.7.7.41 | Lachnobacterium_bovis_S1b__.RAST.CDS.856 | -
isohexadecanoyl-CDPdiacylglycerolsn-glycerol-3-phosphate 3-phosphatidyltransferase | CDP-1,2-diisohexadecanoylglycerol (14-methyl-pentadecanoyl, iso-C16) + Glycerol 3-phosphate → CMP + H+ + Phosphatidylglycerophosphate (14-methylpentadecanoyl, iso-C16) | cytoplasm | 2.7.8.5 | Lachnobacterium_bovis_S1b__.RAST.CDS.929 | -
isohexadecanoyl-Phosphatidylglycerophosphate phosphohydrolase | H2O + Phosphatidylglycerophosphate (14-methylpentadecanoyl, iso-C16) → Phosphatidylglycerol (14-methylpentadecanoyl, iso-C16) + phosphate | cytoplasm | 3.1.3.27 | Lachnobacterium_bovis_S1b__.RAST.CDS.1695 | -
isohexadecanoyl-CDPdiacylglycerol-serine O-phosphatidyltransferase | CDP-1,2-diisohexadecanoylglycerol (14-methyl-pentadecanoyl, iso-C16) + L-serine → CMP + H+ + Phosphatidylserine (14-methyl-pentadecanoyl, iso-C16) | cytoplasm | 2.7.8.8 | Lachnobacterium_bovis_S1b__.RAST.CDS.1339 | -
isohexadecanoyl-phosphatidylserine decarboxylase | H+ + Phosphatidylserine (14-methyl-pentadecanoyl, iso-C16) → CO2 + Phosphatidylethanolamine (14-methyl-pentadecanoyl, iso-C16) | cytoplasm | 4.1.1.65 | Lachnobacterium_bovis_S1b__.RAST.CDS.1338 | -
isoheptadecanoyl-glycerol-3-phosphate O-acyltransferase | Glycerol 3-phosphate + fa11coa, Iso-C17:0 CoA Isoheptadecanoyl-CoA → 1-isoheptadecanoyl-sn-glycerol 3-phosphate (15-methyl-hexadecanoyl, iso-C17) + CoA | cytoplasm | 2.3.1.15 | Lachnobacterium_bovis_S1b__.RAST.CDS.2208 and Lachnobacterium_bovis_S1b__.RAST.CDS.94 | -
isoheptadecanoyl-1-acylglycerol-3-phosphate O-acyltransferase | 1-isoheptadecanoyl-sn-glycerol 3-phosphate (15-methyl-hexadecanoyl, iso-C17) + fa11coa, Iso-C17:0 CoA Isoheptadecanoyl-CoA → CoA + 1,2-diisoheptadecanoyl-sn-glycerol 3-phosphate (15-methyl-hexadecanoyl, iso-C17) | cytoplasm | 2.3.1.51 | Lachnobacterium_bovis_S1b__.RAST.CDS.322 or Lachnobacterium_bovis_S1b__.RAST.CDS.958 | -
isoheptadecanoyl-phosphatidate cytidylyltransferase | CTP + H+ + 1,2-diisoheptadecanoyl-sn-glycerol 3-phosphate (15-methyl-hexadecanoyl, iso-C17) → CDP-1,2-diisoheptadecanoylglycerol (15-methyl-hexadecanoyl, iso-C17) + Diphosphate | cytoplasm | 2.7.7.41 | Lachnobacterium_bovis_S1b__.RAST.CDS.856 | -
isoheptadecanoyl-CDPdiacylglycerolsn-glycerol-3-phosphate 3-phosphatidyltransferase | CDP-1,2-diisoheptadecanoylglycerol (15-methyl-hexadecanoyl, iso-C17) + Glycerol 3-phosphate → CMP + H+ + Phosphatidylglycerophosphate (15-methyl-hexadecanoyl, iso-C17) | cytoplasm | 2.7.8.5 | Lachnobacterium_bovis_S1b__.RAST.CDS.929 | -
isoheptadecanoyl-Phosphatidylglycerophosphate phosphohydrolase | H2O + Phosphatidylglycerophosphate (15-methyl-hexadecanoyl, iso-C17) → Phosphatidylglycerol (15-methyl-hexadecanoyl, iso-C17) + phosphate | cytoplasm | 3.1.3.27 | Lachnobacterium_bovis_S1b__.RAST.CDS.1695 | -
isoheptadecanoyl-CDPdiacylglycerol-serine O-phosphatidyltransferase | CDP-1,2-diisoheptadecanoylglycerol (15-methyl-hexadecanoyl, iso-C17) + L-serine → CMP + H+ + Phosphatidylserine (15-methyl-hexadecanoyl, iso-C17) | cytoplasm | 2.7.8.8 | Lachnobacterium_bovis_S1b__.RAST.CDS.1339 | -
isoheptadecanoyl-phosphatidylserine decarboxylase | H+ + Phosphatidylserine (15-methyl-hexadecanoyl, iso-C17) → CO2 + Phosphatidylethanolamine (15-methyl-hexadecanoyl, iso-C17) | cytoplasm | 4.1.1.65 | Lachnobacterium_bovis_S1b__.RAST.CDS.1338 | -
glycerol-3-phosphate cytidylyltransferase | CTP + Glycerol 3-phosphate + H+ → CDPglycerol + Diphosphate | cytoplasm | 2.7.7.39 | - | -
Glycerol-3-Phosphate Dehydrogenase (NAD) | Glycerol 3-phosphate + NAD+ ⇌ Dihydroxyacetone phosphate + H+ + NADH | cytoplasm | 1.1.1.94 | Lachnobacterium_bovis_S1b__.RAST.CDS.95 | -
glycerol-3-phosphate dehydrogenase (NADP) | Glycerol 3-phosphate + NADP+ → Dihydroxyacetone phosphate + H+ + NADPH | cytoplasm | 1.1.1.94 | Lachnobacterium_bovis_S1b__.RAST.CDS.95 | -
Phosphatidylserine syntase (n-C14:0) | CDP-1,2-ditetradecanoylglycerol + L-serine → CMP + H+ + phosphatidylserine (ditetradecanoyl, n-C14:0) | cytoplasm | 2.7.8.8 | Lachnobacterium_bovis_S1b__.RAST.CDS.1339 | -
Phosphatidylserine decarboxylase (n-C14:0) | H+ + phosphatidylserine (ditetradecanoyl, n-C14:0) → CO2 + phosphatidylethanolamine (ditetradecanoyl, n-C14:0) | cytoplasm | 4.1.1.65 | Lachnobacterium_bovis_S1b__.RAST.CDS.1338 | -
Lysophospholipase L1 (2-acylglycerophosphoethanolamine, n-C12:0) | 1-Acyl-sn-glycero-3-phosphoethanolamine (n-C12:0) + H2O → laurate + sn-Glycero-3-phosphoethanolamine + H+ | cytoplasm | 3.1.1.5 | Lachnobacterium_bovis_S1b__.RAST.CDS.1837 | -
Lysophospholipase L1 (2-acylglycerophosphoethanolamine, n-C14:0) | 1-Acyl-sn-glycero-3-phosphoethanolamine (n-C14:0) + H2O → sn-Glycero-3-phosphoethanolamine + H+ + tetradecanoate (n-C14:0) | cytoplasm | 3.1.1.5 | Lachnobacterium_bovis_S1b__.RAST.CDS.1837 | -
Lysophospholipase L1 (2-acylglycerophosphoethanolamine, n-C14:1) | 1-Acyl-sn-glycero-3-phosphoethanolamine (n-C14:1) + H2O → sn-Glycero-3-phosphoethanolamine + H+ + tetradecenoate (n-C14:1) | cytoplasm | 3.1.1.5 | Lachnobacterium_bovis_S1b__.RAST.CDS.1837 | -
Lysophospholipase L1 (2-acylglycerophosphoethanolamine, n-C16:0) | 1-Acyl-sn-glycero-3-phosphoethanolamine (n-C16:0) + H2O → sn-Glycero-3-phosphoethanolamine + H+ + Hexadecanoate (n-C16:0) | cytoplasm | 3.1.1.5 | Lachnobacterium_bovis_S1b__.RAST.CDS.1837 | -
Lysophospholipase L1 (2-acylglycerophosphoethanolamine, n-C16:1) | 1-Acyl-sn-glycero-3-phosphoethanolamine (n-C16:1) + H2O → sn-Glycero-3-phosphoethanolamine + H+ + Hexadecenoate (n-C16:1) | cytoplasm | 3.1.1.5 | Lachnobacterium_bovis_S1b__.RAST.CDS.1837 | -
Lysophospholipase L1 (2-acylglycerophosphoethanolamine, n-C18:0) | 1-Acyl-sn-glycero-3-phosphoethanolamine (n-C18:0) + H2O → sn-Glycero-3-phosphoethanolamine + H+ + octadecanoate (n-C18:0) | cytoplasm | 3.1.1.5 | Lachnobacterium_bovis_S1b__.RAST.CDS.1837 | -
Lysophospholipase L1 (2-acylglycerophosphoethanolamine, n-C18:1) | 1-Acyl-sn-glycero-3-phosphoethanolamine (n-C18:1) + H2O → sn-Glycero-3-phosphoethanolamine + H+ + octadecenoate (n-C18:1) | cytoplasm | 3.1.1.5 | Lachnobacterium_bovis_S1b__.RAST.CDS.1837 | -
Lysophospholipase L1 (2-acylglycerophosphoglycerol, n-C12:0) | 1-Acyl-sn-glycero-3-phosphoglycerol (n-C12:0) + H2O → laurate + Glycerophosphoglycerol + H+ | cytoplasm | 3.1.1.5 | Lachnobacterium_bovis_S1b__.RAST.CDS.1837 | -
Lysophospholipase L1 (2-acylglycerophosphoglycerol, n-C14:0) | 1-Acyl-sn-glycero-3-phosphoglycerol (n-C14:0) + H2O → Glycerophosphoglycerol + H+ + tetradecanoate (n-C14:0) | cytoplasm | 3.1.1.5 | Lachnobacterium_bovis_S1b__.RAST.CDS.1837 | -
Lysophospholipase L1 (2-acylglycerophosphoglycerol, n-C14:1) | 1-Acyl-sn-glycero-3-phosphoglycerol (n-C14:1) + H2O → Glycerophosphoglycerol + H+ + tetradecenoate (n-C14:1) | cytoplasm | 3.1.1.5 | Lachnobacterium_bovis_S1b__.RAST.CDS.1837 | -
Lysophospholipase L1 (2-acylglycerophosphoglycerol, n-C16:0) | 1-Acyl-sn-glycero-3-phosphoglycerol (n-C16:0) + H2O → Glycerophosphoglycerol + H+ + Hexadecanoate (n-C16:0) | cytoplasm | 3.1.1.5 | Lachnobacterium_bovis_S1b__.RAST.CDS.1837 | -
Lysophospholipase L1 (2-acylglycerophosphoglycerol, n-C16:1) | 1-Acyl-sn-glycero-3-phosphoglycerol (n-C16:1) + H2O → Glycerophosphoglycerol + H+ + Hexadecenoate (n-C16:1) | cytoplasm | 3.1.1.5 | Lachnobacterium_bovis_S1b__.RAST.CDS.1837 | -
Lysophospholipase L1 (2-acylglycerophosphoglycerol, n-C18:0) | 1-Acyl-sn-glycero-3-phosphoglycerol (n-C18:0) + H2O → Glycerophosphoglycerol + H+ + octadecanoate (n-C18:0) | cytoplasm | 3.1.1.5 | Lachnobacterium_bovis_S1b__.RAST.CDS.1837 | -
Lysophospholipase L1 (2-acylglycerophosphoglycerol, n-C18:1) | 1-Acyl-sn-glycero-3-phosphoglycerol (n-C18:1) + H2O → Glycerophosphoglycerol + H+ + octadecenoate (n-C18:1) | cytoplasm | 3.1.1.5 | Lachnobacterium_bovis_S1b__.RAST.CDS.1837 | -
Lysophospholipase L2 (2-acylglycerophosphotidate, n-C12:0) | 2-dodecanoyl-sn-glycerol 3-phosphate + H2O → laurate + Glycerol 3-phosphate + 2 H+ | cytoplasm | 3.1.1.5 | Lachnobacterium_bovis_S1b__.RAST.CDS.1837 | -
Lysophospholipase L2 (2-acylglycerophosphotidate, n-C14:0) | 2-tetradecanoyl-sn-glycerol 3-phosphate + H2O → Glycerol 3-phosphate + 2 H+ + tetradecanoate (n-C14:0) | cytoplasm | 3.1.1.5 | Lachnobacterium_bovis_S1b__.RAST.CDS.1837 | -
Lysophospholipase L2 (2-acylglycerophosphotidate, n-C14:1) | 2-tetradec-7-enoyl-sn-glycerol 3-phosphate + H2O → Glycerol 3-phosphate + 2 H+ + tetradecenoate (n-C14:1) | cytoplasm | 3.1.1.5 | Lachnobacterium_bovis_S1b__.RAST.CDS.1837 | -
Lysophospholipase L2 (2-acylglycerophosphotidate, n-C16:0) | 2-hexadecanoyl-sn-glycerol 3-phosphate + H2O → Glycerol 3-phosphate + 2 H+ + Hexadecanoate (n-C16:0) | cytoplasm | 3.1.1.5 | Lachnobacterium_bovis_S1b__.RAST.CDS.1837 | -
Lysophospholipase L2 (2-acylglycerophosphotidate, n-C16:1) | 2-hexadec-9-enoyl-sn-glycerol 3-phosphate + H2O → Glycerol 3-phosphate + 2 H+ + Hexadecenoate (n-C16:1) | cytoplasm | 3.1.1.5 | Lachnobacterium_bovis_S1b__.RAST.CDS.1837 | -
Lysophospholipase L2 (2-acylglycerophosphotidate, n-C18:0) | 2-octadecanoyl-sn-glycerol 3-phosphate + H2O → Glycerol 3-phosphate + 2 H+ + octadecanoate (n-C18:0) | cytoplasm | 3.1.1.5 | Lachnobacterium_bovis_S1b__.RAST.CDS.1837 | -
Lysophospholipase L2 (2-acylglycerophosphotidate, n-C18:1) | 2-octadec-11-enoyl-sn-glycerol 3-phosphate + H2O → Glycerol 3-phosphate + 2 H+ + octadecenoate (n-C18:1) | cytoplasm | 3.1.1.5 | Lachnobacterium_bovis_S1b__.RAST.CDS.1837 | -
Lysophospholipase L2 (2-acylglycerophosphoethanolamine, n-C12:0) | 2-Acyl-sn-glycero-3-phosphoethanolamine (n-C12:0) + H2O → laurate + sn-Glycero-3-phosphoethanolamine + H+ | cytoplasm | 3.1.1.5 | Lachnobacterium_bovis_S1b__.RAST.CDS.1837 | -
Lysophospholipase L2 (2-acylglycerophosphoethanolamine, n-C14:0) | 2-Acyl-sn-glycero-3-phosphoethanolamine (n-C14:0) + H2O → sn-Glycero-3-phosphoethanolamine + H+ + tetradecanoate (n-C14:0) | cytoplasm | 3.1.1.5 | Lachnobacterium_bovis_S1b__.RAST.CDS.1837 | -
Lysophospholipase L2 (2-acylglycerophosphoethanolamine, n-C14:1) | 2-Acyl-sn-glycero-3-phosphoethanolamine (n-C14:1) + H2O → sn-Glycero-3-phosphoethanolamine + H+ + tetradecenoate (n-C14:1) | cytoplasm | 3.1.1.5 | Lachnobacterium_bovis_S1b__.RAST.CDS.1837 | -
Lysophospholipase L2 (2-acylglycerophosphoethanolamine, n-C16:0) | 2-Acyl-sn-glycero-3-phosphoethanolamine (n-C16:0) + H2O → sn-Glycero-3-phosphoethanolamine + H+ + Hexadecanoate (n-C16:0) | cytoplasm | 3.1.1.5 | Lachnobacterium_bovis_S1b__.RAST.CDS.1837 | -
Lysophospholipase L2 (2-acylglycerophosphoethanolamine, n-C16:1) | 2-Acyl-sn-glycero-3-phosphoethanolamine (n-C16:1) + H2O → sn-Glycero-3-phosphoethanolamine + H+ + Hexadecenoate (n-C16:1) | cytoplasm | 3.1.1.5 | Lachnobacterium_bovis_S1b__.RAST.CDS.1837 | -
Lysophospholipase L2 (2-acylglycerophosphoethanolamine, n-C18:0) | 2-Acyl-sn-glycero-3-phosphoethanolamine (n-C18:0) + H2O → sn-Glycero-3-phosphoethanolamine + H+ + octadecanoate (n-C18:0) | cytoplasm | 3.1.1.5 | Lachnobacterium_bovis_S1b__.RAST.CDS.1837 | -
Lysophospholipase L2 (2-acylglycerophosphoethanolamine, n-C18:1) | 2-Acyl-sn-glycero-3-phosphoethanolamine (n-C18:1) + H2O → sn-Glycero-3-phosphoethanolamine + H+ + octadecenoate (n-C18:1) | cytoplasm | 3.1.1.5 | Lachnobacterium_bovis_S1b__.RAST.CDS.1837 | -
Lysophospholipase L2 (2-acylglycerophosphoglycerol, n-C12:0) | 2-Acyl-sn-glycero-3-phosphoglycerol (n-C12:0) + H2O → laurate + Glycerophosphoglycerol + H+ | cytoplasm | 3.1.1.5 | Lachnobacterium_bovis_S1b__.RAST.CDS.1837 | -
Lysophospholipase L2 (2-acylglycerophosphoglycerol, n-C14:0) | 2-Acyl-sn-glycero-3-phosphoglycerol (n-C14:0) + H2O → Glycerophosphoglycerol + H+ + tetradecanoate (n-C14:0) | cytoplasm | 3.1.1.5 | Lachnobacterium_bovis_S1b__.RAST.CDS.1837 | -
Lysophospholipase L2 (2-acylglycerophosphoglycerol, n-C14:1) | 2-Acyl-sn-glycero-3-phosphoglycerol (n-C14:1) + H2O → Glycerophosphoglycerol + H+ + tetradecenoate (n-C14:1) | cytoplasm | 3.1.1.5 | Lachnobacterium_bovis_S1b__.RAST.CDS.1837 | -
Lysophospholipase L2 (2-acylglycerophosphoglycerol, n-C16:0) | 2-Acyl-sn-glycero-3-phosphoglycerol (n-C16:0) + H2O → Glycerophosphoglycerol + H+ + Hexadecanoate (n-C16:0) | cytoplasm | 3.1.1.5 | Lachnobacterium_bovis_S1b__.RAST.CDS.1837 | -
Lysophospholipase L2 (2-acylglycerophosphoglycerol, n-C16:1) | 2-Acyl-sn-glycero-3-phosphoglycerol (n-C16:1) + H2O → Glycerophosphoglycerol + H+ + Hexadecenoate (n-C16:1) | cytoplasm | 3.1.1.5 | Lachnobacterium_bovis_S1b__.RAST.CDS.1837 | -
Lysophospholipase L2 (2-acylglycerophosphoglycerol, n-C18:0) | 2-Acyl-sn-glycero-3-phosphoglycerol (n-C18:0) + H2O → Glycerophosphoglycerol + H+ + octadecanoate (n-C18:0) | cytoplasm | 3.1.1.5 | Lachnobacterium_bovis_S1b__.RAST.CDS.1837 | -
Lysophospholipase L2 (2-acylglycerophosphoglycerol, n-C18:1) | 2-Acyl-sn-glycero-3-phosphoglycerol (n-C18:1) + H2O → Glycerophosphoglycerol + H+ + octadecenoate (n-C18:1) | cytoplasm | 3.1.1.5 | Lachnobacterium_bovis_S1b__.RAST.CDS.1837 | -

Subsystem: Glycerophospholipid metabolism